A KEGG organism pathway
Organism: Neurospora tetrasperma (Eukaryotes > Fungi > Ascomycetes > Sordariomycetes)
The steps and any description are KEGG's general ones. This genome's genes are matched to them by orthology.

[Reactions]
  Dolichyl phosphate D-mannose + [Protein]-L-serine => (Man)1 (Ser/Thr)1. Dolichyl phosphate D-mannose + [Protein]-L-serine <=> Dolichyl phosphate + G13027 (R07620, EC 2.4.1.109). Catalysed by dolichyl-phosphate-mannose-protein mannosyltransferase: NEUTE1DRAFT_105770 (NEUTE1DRAFT105770), NEUTE1DRAFT_122991 (NEUTE1DRAFT122991), NEUTE1DRAFT_70939 (NEUTE1DRAFT70939).

This pathway is Mannose type O-glycan biosynthesis - Neurospora tetrasperma.
KEGG pathway nte00515
Class: Metabolism > Glycan biosynthesis and metabolism
